Pentose and glucuronate interconversions in Eisenbergiella tayi ERR1022439
Subsystem of AGORA2 Eisenbergiella tayi ERR1022439, a genome-scale metabolic model of Eisenbergiella tayi ERR1022439, version 2.01. It holds 11 reactions and 12 genes.

reaction | equation | compartment | EC | gene rule | PMID
L-arabinitol:NADP oxidoreductase | L-arabinitol + NADP+ ⇌ L-arabinose + H+ + NADPH | cytosol | 1.1.1.21 | ERR1022439.contigs.RAST.CDS.4454 | -
L-arabinose isomerase | L-arabinose ⇌ L-Ribulose | cytosol | 5.3.1.4 | ERR1022439.contigs.RAST.CDS.2104 | -
glucuronate isomerase (D-glucuronate) | D-glucuronate ⇌ D-Fructuronate | cytosol | 5.3.1.12 | ERR1022439.contigs.RAST.CDS.409 or ERR1022439.contigs.RAST.CDS.4554 | -
Mannonate oxidoreductase | D-Mannonate + NAD+ ⇌ D-Fructuronate + H+ + NADH | cytosol | 1.1.1.57 | ERR1022439.contigs.RAST.CDS.408 | -
glucuronate isomerase (D-galacturonate) | D-Galacturonate ⇌ D-Tagaturonate | cytosol | 5.3.1.12 | ERR1022439.contigs.RAST.CDS.409 or ERR1022439.contigs.RAST.CDS.4554 | -
tagaturonate reductase | D-Altronate + NAD+ ⇌ H+ + NADH + D-Tagaturonate | cytosol | 1.1.1.58 | ERR1022439.contigs.RAST.CDS.4556 | -
D-mannonate hydrolyase | D-Mannonate → 2-Dehydro-3-deoxy-D-gluconate + H2O | cytosol | 4.2.1.8 | ERR1022439.contigs.RAST.CDS.4257 or ERR1022439.contigs.RAST.CDS.407 | -
2-dehydro-3-deoxygluconokinase | 2-Dehydro-3-deoxy-D-gluconate + ATP → 2-Dehydro-3-deoxy-D-gluconate 6-phosphate + ADP + H+ | cytosol | 2.7.1.178, 2.7.1.45 | ERR1022439.contigs.RAST.CDS.3848 or ERR1022439.contigs.RAST.CDS.849 | -
L-ribulose-phosphate 4-epimerase | L-Ribulose 5-phosphate ⇌ D-xylulose 5-phosphate(2-) | cytosol | 5.1.3.4 | ERR1022439.contigs.RAST.CDS.2106 | -
Rhamnulokinase | ATP + L-xylulose ⇌ ADP + H+ + L-Xylulose 1-phosphate | cytosol | 2.7.1.5 | ERR1022439.contigs.RAST.CDS.5498 | -
UDPglucoseNAD+ oxidoreductase | H2O + 2 NAD+ + UDPglucose ⇌ 3 H+ + 2 NADH + UDP-D-glucuronate | cytosol | 1.1.1.22 | - | -

Genes: ERR1022439.contigs.RAST.CDS.4454, ERR1022439.contigs.RAST.CDS.2104, ERR1022439.contigs.RAST.CDS.3848, ERR1022439.contigs.RAST.CDS.849, ERR1022439.contigs.RAST.CDS.409, ERR1022439.contigs.RAST.CDS.4554, ERR1022439.contigs.RAST.CDS.408, ERR1022439.contigs.RAST.CDS.4257, ERR1022439.contigs.RAST.CDS.407, ERR1022439.contigs.RAST.CDS.2106, ERR1022439.contigs.RAST.CDS.5498, ERR1022439.contigs.RAST.CDS.4556